L-serine biosynthesis in Amycolatopsis bartoniae

Class: Amino-acid biosynthesis. Proteins placed by automatic annotation (unreviewed entries).

Sub-pathway: L-serine from 3-phospho-D-glycerate
Step 1 of 3: phosphoglycerate dehydrogenase (EC 1.1.1.95); 2-oxoglutarate reductase (EC 1.1.1.399). Genes: serA (GCM10017566_42150, A0A8H9IZZ8)
  (2R)-3-phosphoglycerate + NAD(+) = 3-phosphooxypyruvate + NADH + H(+) [RHEA:12641]
  (R)-2-hydroxyglutarate + NAD(+) = 2-oxoglutarate + NADH + H(+) [RHEA:49612]
Step 2 of 3: phosphoserine transaminase (EC 2.6.1.52). Genes: serC (GCM10017566_15730, A0A8H9IQ51)
  O-phospho-L-serine + 2-oxoglutarate = 3-phosphooxypyruvate + L-glutamate [RHEA:14329]
  4-(phosphooxy)-L-threonine + 2-oxoglutarate = (R)-3-hydroxy-2-oxo-4-phosphooxybutanoate + L-glutamate [RHEA:16573]
Step 3 of 3: phosphoserine phosphatase (EC 3.1.3.3). Genes: serB (GCM10017566_63880, A0A8H9IZ94)
  O-phospho-L-serine + H2O = L-serine + phosphate [RHEA:21208]
  O-phospho-D-serine + H2O = D-serine + phosphate [RHEA:24873]
